EMBL GEMs Defluviimonas indica DSM 24802: Glycerophospholipid metabolism
Organism: Defluviimonas indica DSM 24802
118 reactions and 18 genes.
The model file names no subsystems; reactions are grouped by the subsystem or pathway that their identifiers have in BiGG, VMH, KEGG or MetaCyc, so a group may be only a fragment of its pathway.

reaction | equation | compartment | EC | gene rule | PMID
Acyl-(acyl carrier protein):phosphate acyltransferase (C12:0) | Dodecanoyl-ACP (n-C12:0ACP) + H+ + Phosphate => Acyl carrier protein + Dodecanoly-phosphate (n-C12:0) | cytosol | - | WP_092163975.1 or (WP_035843061.1 and WP_092163975.1) | -
Acyl-phosphate:glycerol-3-phosphate acyltransferase (C12:0) | Dodecanoly-phosphate (n-C12:0) + Glycerol 3-phosphate => 1-dodecanoyl-sn-glycerol 3-phosphate + H+ + Phosphate | cytosol | - | WP_051645802.1 | -
1-tetradecanoyl-sn-glycerol 3-phosphate O-acyltransferase (n-C12:0) | 1-dodecanoyl-sn-glycerol 3-phosphate + Dodecanoyl-ACP (n-C12:0ACP) => Acyl carrier protein + 1,2-didodecanoyl-sn-glycerol 3-phosphate | cytosol | 2.3.1.51 | WP_051646105.1 | -
CDP-diacylglycerol synthetase (n-C12:0) | CTP + H+ + 1,2-didodecanoyl-sn-glycerol 3-phosphate => CDP-1,2-didodecanoylglycerol + Diphosphate | cytosol | 2.7.7.41 | WP_035844377.1 | -
Phosphatidylglycerol synthase (n-C12:0) | CDP-1,2-didodecanoylglycerol + Glycerol 3-phosphate => CMP + H+ + Phosphatidylglycerophosphate (didodecanoyl, n-C12:0) | cytosol | 2.7.8.5 | WP_035838232.1 | -
Phosphatidylglycerol phosphate phosphatase (n-C14:0) | H2O + Phosphatidylglycerophosphate (didodecanoyl, n-C12:0) => Phosphatidylglycerol (didodecanoyl, n-C12:0) + Phosphate | cytosol | 3.1.3.27 | WP_035846644.1 | -
Acylphosphatase (C12:0) | Dodecanoly-phosphate (n-C12:0) + H2O => Dodecanoate (n-C12:0) + 2 H+ + Phosphate | cytosol | - | WP_035840914.1 | -
2-acyl-glycerophospho-ethanolamine acyltransferase (n-C12:0) | 2-Acyl-sn-glycero-3-phosphoethanolamine (n-C12:0) + ATP + Dodecanoate (n-C12:0) => AMP + Phosphatidylethanolamine (didodecanoyl, n-C12:0) + Diphosphate | cytosol | - | - | -
Acyl-(acyl carrier protein):phosphate acyltransferase (C14:0) | H+ + Myristoyl-ACP (n-C14:0ACP) + Phosphate => Acyl carrier protein + Tetradecanoyl-phosphate (n-C14:0) | cytosol | - | WP_092163975.1 or (WP_035843061.1 and WP_092163975.1) | -
Acyl-phosphate:glycerol-3-phosphate acyltransferase (C14:0) | Glycerol 3-phosphate + Tetradecanoyl-phosphate (n-C14:0) => 1-tetradecanoyl-sn-glycerol 3-phosphate + H+ + Phosphate | cytosol | - | WP_051645802.1 | -
1-tetradecanoyl-sn-glycerol 3-phosphate O-acyltransferase (n-C14:0) | 1-tetradecanoyl-sn-glycerol 3-phosphate + Myristoyl-ACP (n-C14:0ACP) => Acyl carrier protein + 1,2-ditetradecanoyl-sn-glycerol 3-phosphate | cytosol | 2.3.1.51 | WP_051646105.1 | -
CDP-diacylglycerol synthetase (n-C14:0) | CTP + H+ + 1,2-ditetradecanoyl-sn-glycerol 3-phosphate => CDP-1,2-ditetradecanoylglycerol + Diphosphate | cytosol | 2.7.7.41 | WP_035844377.1 | -
Phosphatidylglycerol synthase (n-C14:0) | CDP-1,2-ditetradecanoylglycerol + Glycerol 3-phosphate => CMP + H+ + Phosphatidylglycerophosphate (ditetradecanoyl, n-C14:0) | cytosol | - | WP_035838232.1 | -
Phosphatidylglycerol phosphate phosphatase (n-C14:0) | H2O + Phosphatidylglycerophosphate (ditetradecanoyl, n-C14:0) => Phosphatidylglycerol (ditetradecanoyl, n-C14:0) + Phosphate | cytosol | - | - | -
Phosphatidylserine syntase (n-C14:0) | CDP-1,2-ditetradecanoylglycerol + L-Serine => CMP + H+ + Phosphatidylserine (ditetradecanoyl, n-C14:0) | cytosol | - | - | -
Phosphatidylserine decarboxylase (n-C14:0) | H+ + Phosphatidylserine (ditetradecanoyl, n-C14:0) => CO2 + Phosphatidylethanolamine (ditetradecanoyl, n-C14:0) | cytosol | - | - | -
Acylphosphatase (C14:0) | H2O + Tetradecanoyl-phosphate (n-C14:0) => 2 H+ + Phosphate + Tetradecanoate (n-C14:0) | cytosol | - | WP_035840914.1 | -
Acyl-(acyl carrier protein):phosphate acyltransferase (C14:1) | H+ + Phosphate + Cis-tetradec-7-enoyl-[acyl-carrier protein] (n-C14:1) => Acyl carrier protein + Tetradecanoyl-phosphate (n-C14:1) | cytosol | - | WP_092163975.1 or (WP_035843061.1 and WP_092163975.1) | -
Acyl-phosphate:glycerol-3-phosphate acyltransferase (C14:1) | Glycerol 3-phosphate + Tetradecanoyl-phosphate (n-C14:1) => 1-tetradec-7-enoyl-sn-glycerol 3-phosphate + H+ + Phosphate | cytosol | - | WP_051645802.1 | -
1-tetradec-7-enoyl-sn-glycerol 3-phosphate O-acyltransferase (n-C14:1) | 1-tetradec-7-enoyl-sn-glycerol 3-phosphate + Cis-tetradec-7-enoyl-[acyl-carrier protein] (n-C14:1) => Acyl carrier protein + 1,2-ditetradec-7-enoyl-sn-glycerol 3-phosphate | cytosol | 2.3.1.51 | WP_051646105.1 | -
CDP-diacylglycerol synthetase (n-C14:1) | CTP + H+ + 1,2-ditetradec-7-enoyl-sn-glycerol 3-phosphate => CDP-1,2-ditetradec-7-enoylglycerol + Diphosphate | cytosol | 2.7.7.41 | WP_035844377.1 | -
Phosphatidylglycerol synthase (n-C14:1) | CDP-1,2-ditetradec-7-enoylglycerol + Glycerol 3-phosphate => CMP + H+ + Phosphatidylglycerophosphate (ditetradec-7-enoyl, n-C14:1) | cytosol | - | WP_035838232.1 | -
Phosphatidylglycerol phosphate phosphatase (n-C14:1) | H2O + Phosphatidylglycerophosphate (ditetradec-7-enoyl, n-C14:1) => Phosphatidylglycerol (ditetradec-7-enoyl, n-C14:1) + Phosphate | cytosol | - | - | -
Acylphosphatase (C14:1) | H2O + Tetradecanoyl-phosphate (n-C14:1) => 2 H+ + Phosphate + Tetradecenoate (n-C14:1) | cytosol | - | WP_035840914.1 | -
2-acyl-glycerophospho-ethanolamine acyltransferase (n-C14:1) | 2-Acyl-sn-glycero-3-phosphoethanolamine (n-C14:1) + ATP + Tetradecenoate (n-C14:1) => AMP + Phosphatidylethanolamine (ditetradec-7-enoyl, n-C14:1) + Diphosphate | cytosol | - | - | -
Acyl-(acyl carrier protein):phosphate acyltransferase (C16:0) | H+ + Palmitoyl-ACP (n-C16:0ACP) + Phosphate => Acyl carrier protein + Hexadecanoyl-phosphate (n-C16:0) | cytosol | - | WP_092163975.1 or (WP_035843061.1 and WP_092163975.1) | -
Acyl-phosphate:glycerol-3-phosphate acyltransferase (C16:0) | Glycerol 3-phosphate + Hexadecanoyl-phosphate (n-C16:0) => 1-hexadecanoyl-sn-glycerol 3-phosphate + H+ + Phosphate | cytosol | - | WP_051645802.1 | -
1-hexadecanoyl-sn-glycerol 3-phosphate O-acyltransferase (n-C16:0) | 1-hexadecanoyl-sn-glycerol 3-phosphate + Palmitoyl-ACP (n-C16:0ACP) => Acyl carrier protein + 1,2-dihexadecanoyl-sn-glycerol 3-phosphate | cytosol | 2.3.1.51 | WP_035837717.1 or WP_051646105.1 | -
CDP-diacylglycerol synthetase (n-C16:0) | CTP + H+ + 1,2-dihexadecanoyl-sn-glycerol 3-phosphate => CDP-1,2-dihexadecanoylglycerol + Diphosphate | cytosol | 2.7.7.41 | WP_035844377.1 | -
Phosphatidylglycerol synthase (n-C16:0) | CDP-1,2-dihexadecanoylglycerol + Glycerol 3-phosphate => CMP + H+ + Phosphatidylglycerophosphate (dihexadecanoyl, n-C16:0) | cytosol | 2.7.8.5 | WP_035838232.1 | -
Phosphatidylglycerol phosphate phosphatase (n-C16:0) | H2O + Phosphatidylglycerophosphate (dihexadecanoyl, n-C16:0) => Phosphatidylglycerol (dihexadecanoyl, n-C16:0) + Phosphate | cytosol | 3.1.3.27 | WP_035846644.1 | -
Phosphatidylserine syntase (n-C16:0) | CDP-1,2-dihexadecanoylglycerol + L-Serine => CMP + H+ + Phosphatidylserine (dihexadecanoyl, n-C16:0) | cytosol | 2.7.8.8 | WP_035838138.1 | -
Phosphatidylserine decarboxylase (n-C16:0) | H+ + Phosphatidylserine (dihexadecanoyl, n-C16:0) => CO2 + Phosphatidylethanolamine (dihexadecanoyl, n-C16:0) | cytosol | 4.1.1.65 | WP_035838139.1 | -
Acylphosphatase (C16:0) | H2O + Hexadecanoyl-phosphate (n-C16:0) => 2 H+ + Hexadecanoate (n-C16:0) + Phosphate | cytosol | - | WP_035840914.1 | -
Acyl-(acyl carrier protein):phosphate acyltransferase (C16:1) | H+ + Cis-hexadec-9-enoyl-[acyl-carrier protein] (n-C16:1) + Phosphate => Acyl carrier protein + Hexadecanoyl-phosphate (n-C16:1) | cytosol | - | WP_092163975.1 or (WP_035843061.1 and WP_092163975.1) | -
Acyl-phosphate:glycerol-3-phosphate acyltransferase (C16:1) | Glycerol 3-phosphate + Hexadecanoyl-phosphate (n-C16:1) => 1-hexadec-9-enoyl-sn-glycerol 3-phosphate + H+ + Phosphate | cytosol | - | WP_051645802.1 | -
1-hexadec-7-enoyl-sn-glycerol 3-phosphate O-acyltransferase (n-C16:1) | 1-hexadec-9-enoyl-sn-glycerol 3-phosphate + Cis-hexadec-9-enoyl-[acyl-carrier protein] (n-C16:1) => Acyl carrier protein + 1,2-dihexadec-9-enoyl-sn-glycerol 3-phosphate | cytosol | 2.3.1.51 | WP_051646105.1 | -
CDP-diacylglycerol synthetase (n-C16:1) | CTP + H+ + 1,2-dihexadec-9-enoyl-sn-glycerol 3-phosphate => CDP-1,2-dihexadec-9-enoylglycerol + Diphosphate | cytosol | 2.7.7.41 | WP_035844377.1 | -
Phosphatidylglycerol synthase (n-C16:1) | CDP-1,2-dihexadec-9-enoylglycerol + Glycerol 3-phosphate => CMP + H+ + Phosphatidylglycerophosphate (dihexadec-9-enoyl, n-C16:1) | cytosol | 2.7.8.5 | WP_035838232.1 | -
Phosphatidylglycerol phosphate phosphatase (n-C16:1) | H2O + Phosphatidylglycerophosphate (dihexadec-9-enoyl, n-C16:1) => Phosphatidylglycerol (dihexadec-9-enoyl, n-C16:1) + Phosphate | cytosol | 3.1.3.27 | WP_035846644.1 | -
Acylphosphatase (C16:1) | H2O + Hexadecanoyl-phosphate (n-C16:1) => 2 H+ + Hexadecenoate (n-C16:1) + Phosphate | cytosol | - | WP_035840914.1 | -
2-acyl-glycerophospho-ethanolamine acyltransferase (n-C16:1) | 2-Acyl-sn-glycero-3-phosphoethanolamine (n-C16:1) + ATP + Hexadecenoate (n-C16:1) => AMP + Phosphatidylethanolamine (dihexadec-9enoyl, n-C16:1) + Diphosphate | cytosol | - | - | -
Acyl-(acyl carrier protein):phosphate acyltransferase (C18:0) | H+ + Octadecanoyl-ACP (n-C18:0ACP) + Phosphate => Acyl carrier protein + Octadecanoyl-phosphate (n-C18:0) | cytosol | - | WP_092163975.1 or (WP_035843061.1 and WP_092163975.1) | -
Acyl-phosphate:glycerol-3-phosphate acyltransferase (C18:0) | Glycerol 3-phosphate + Octadecanoyl-phosphate (n-C18:0) => 1-octadecanoyl-sn-glycerol 3-phosphate + H+ + Phosphate | cytosol | - | WP_051645802.1 | -
1-octadecanoyl-sn-glycerol 3-phosphate O-acyltransferase (n-C18:0) | 1-octadecanoyl-sn-glycerol 3-phosphate + Octadecanoyl-ACP (n-C18:0ACP) => Acyl carrier protein + 1,2-dioctadecanoyl-sn-glycerol 3-phosphate | cytosol | 2.3.1.51 | WP_051646105.1 | -
CDP-diacylglycerol synthetase (n-C18:0) | CTP + H+ + 1,2-dioctadecanoyl-sn-glycerol 3-phosphate => CDP-1,2-dioctadecanoylglycerol + Diphosphate | cytosol | 2.7.7.41 | WP_035844377.1 | -
Phosphatidylglycerol synthase (n-C18:0) | CDP-1,2-dioctadecanoylglycerol + Glycerol 3-phosphate => CMP + H+ + Phosphatidylglycerophosphate (dioctadecanoyl, n-C18:0) | cytosol | 2.7.8.5 | WP_035838232.1 | -
Phosphatidylglycerol phosphate phosphatase (n-C18:0) | H2O + Phosphatidylglycerophosphate (dioctadecanoyl, n-C18:0) => Phosphatidylglycerol (dioctadecanoyl, n-C18:0) + Phosphate | cytosol | 3.1.3.27 | WP_035846644.1 | -
Phosphatidylserine syntase (n-C18:0) | CDP-1,2-dioctadecanoylglycerol + L-Serine => CMP + H+ + Phosphatidylserine (dioctadecanoyl, n-C18:0) | cytosol | 2.7.8.8 | WP_035838138.1 | -
Phosphatidylserine decarboxylase (n-C18:0) | H+ + Phosphatidylserine (dioctadecanoyl, n-C18:0) => CO2 + Phosphatidylethanolamine (dioctadecanoyl, n-C18:0) | cytosol | 4.1.1.65 | WP_035838139.1 | -
Acylphosphatase (C18:0) | H2O + Octadecanoyl-phosphate (n-C18:0) => 2 H+ + Octadecanoate (n-C18:0) + Phosphate | cytosol | - | WP_035840914.1 | -
Acyl-(acyl carrier protein):phosphate acyltransferase (C18:1) | H+ + Cis-octadec-11-enoyl-[acyl-carrier protein] (n-C18:1) + Phosphate => Acyl carrier protein + Octadecanoyl-phosphate (n-C18:1) | cytosol | - | WP_092163975.1 or (WP_035843061.1 and WP_092163975.1) | -
Acyl-phosphate:glycerol-3-phosphate acyltransferase (C18:1) | Glycerol 3-phosphate + Octadecanoyl-phosphate (n-C18:1) => 1-octadec-11-enoyl-sn-glycerol 3-phosphate + H+ + Phosphate | cytosol | - | WP_051645802.1 | -
1-octadec-7-enoyl-sn-glycerol 3-phosphate O-acyltransferase (n-C18:1) | 1-octadec-11-enoyl-sn-glycerol 3-phosphate + Cis-octadec-11-enoyl-[acyl-carrier protein] (n-C18:1) => Acyl carrier protein + 1,2-dioctadec-11-enoyl-sn-glycerol 3-phosphate | cytosol | 2.3.1.51 | WP_051646105.1 | -
CDP-diacylglycerol synthetase (n-C18:1) | CTP + H+ + 1,2-dioctadec-11-enoyl-sn-glycerol 3-phosphate => CDP-1,2-dioctadec-11-enoylglycerol + Diphosphate | cytosol | 2.7.7.41 | WP_035844377.1 | -
Phosphatidylglycerol synthase (n-C18:1) | CDP-1,2-dioctadec-11-enoylglycerol + Glycerol 3-phosphate => CMP + H+ + Phosphatidylglycerophosphate (dioctadec-11-enoyl, n-C18:1) | cytosol | 2.7.8.5 | WP_035838232.1 | -
Phosphatidylglycerol phosphate phosphatase (n-C18:1) | H2O + Phosphatidylglycerophosphate (dioctadec-11-enoyl, n-C18:1) => Phosphatidylglycerol (dioctadec-11-enoyl, n-C18:1) + Phosphate | cytosol | 3.1.3.27 | WP_035846644.1 | -
Phosphatidylserine syntase (n-C18:1) | CDP-1,2-dioctadec-11-enoylglycerol + L-Serine => CMP + H+ + Phosphatidylserine (dioctadec-11-enoyl, n-C18:1) | cytosol | 2.7.8.8 | - | -
Phosphatidylserine decarboxylase (n-C18:1) | H+ + Phosphatidylserine (dioctadec-11-enoyl, n-C18:1) => CO2 + Phosphatidylethanolamine (dioctadec-11-enoyl, n-C18:1) | cytosol | 4.1.1.65 | - | -
Acylphosphatase (C18:1) | H2O + Octadecanoyl-phosphate (n-C18:1) => 2 H+ + Octadecenoate (n-C18:1) + Phosphate | cytosol | - | WP_035840914.1 | -
Glycerophosphodiester phosphodiesterase (Glycerophosphocholine) | Sn-Glycero-3-phosphocholine + H2O => Choline + Glycerol 3-phosphate + H+ | cytosol | 3.1.4.46 | WP_092163892.1 | -
Glycerol-3-phosphate acyltransferase (C12:0) | Dodecanoyl-ACP (n-C12:0ACP) + Glycerol 3-phosphate => 1-dodecanoyl-sn-glycerol 3-phosphate + Acyl carrier protein | cytosol | 2.3.1.15 | WP_051645968.1 | -
Glycerol-3-phosphate acyltransferase (C16:0) | Glycerol 3-phosphate + Palmitoyl-ACP (n-C16:0ACP) => 1-hexadecanoyl-sn-glycerol 3-phosphate + Acyl carrier protein | cytosol | 2.3.1.15 | WP_051645968.1 | -
Glycerol-3-phosphate acyltransferase (C16:1) | Glycerol 3-phosphate + Cis-hexadec-9-enoyl-[acyl-carrier protein] (n-C16:1) => 1-hexadec-9-enoyl-sn-glycerol 3-phosphate + Acyl carrier protein | cytosol | 2.3.1.15 | WP_051645968.1 | -
Glycerol-3-phosphate acyltransferase (C18:0) | Glycerol 3-phosphate + Octadecanoyl-ACP (n-C18:0ACP) => 1-octadecanoyl-sn-glycerol 3-phosphate + Acyl carrier protein | cytosol | 2.3.1.15 | WP_051645968.1 | -
Glycerol-3-phosphate acyltransferase (C18:1) | Glycerol 3-phosphate + Cis-octadec-11-enoyl-[acyl-carrier protein] (n-C18:1) => 1-octadec-11-enoyl-sn-glycerol 3-phosphate + Acyl carrier protein | cytosol | 2.3.1.15 | WP_051645968.1 | -
Glycerol-3-phosphate dehydrogenase (NAD) | Glycerol 3-phosphate + Nicotinamide adenine dinucleotide <=> Dihydroxyacetone phosphate + H+ + Nicotinamide adenine dinucleotide - reduced | cytosol | 1.1.1.94 | WP_035842616.1 or WP_092164195.1 | -
Glycerophosphodiester phosphodiesterase (Glycerophosphoglycerol) | Glycerophosphoglycerol + H2O => Glycerol + Glycerol 3-phosphate + H+ | cytosol | 3.1.4.46 | WP_092163892.1 | -
Lysophospholipase L2 (2-acylglycerophosphoethanolamine, n-C16:0) | 2-Acyl-sn-glycero-3-phosphoethanolamine (n-C16:0) + H2O => Sn-Glycero-3-phosphoethanolamine + H+ + Hexadecanoate (n-C16:0) | cytosol | 3.1.1.5 | WP_081825110.1 | -
Glycerophosphodiester phosphodiesterase (Glycerophosphoethanolamine) | Sn-Glycero-3-phosphoethanolamine + H2O => Ethanolamine + Glycerol 3-phosphate + H+ | cytosol | 3.1.4.46 | WP_092163892.1 | -
Lysophospholipase L2 (2-acylglycerophosphoethanolamine, n-C18:0) | 2-Acyl-sn-glycero-3-phosphoethanolamine (n-C18:0) + H2O => Sn-Glycero-3-phosphoethanolamine + H+ + Octadecanoate (n-C18:0) | cytosol | 3.1.1.5 | WP_081825110.1 | -
Phosphatidylglycerol phosphate phosphatase (periplasm, n-C14:0) | H2O + Phosphatidylglycerophosphate (didodecanoyl, n-C12:0) => Phosphatidylglycerol (didodecanoyl, n-C12:0) + Phosphate | periplasm | 3.1.3.27 | WP_035846644.1 | -
Cardiolipin synthase (periplasmic, n-C12:0) | 2 Phosphatidylglycerol (didodecanoyl, n-C12:0) <=> Cardiolipin (tetradodecanoyl, n-C12:0) + Glycerol | periplasm | - | WP_051646208.1 | -
Cardiolipin hydrolase (periplasm, n-C12:0) | Cardiolipin (tetradodecanoyl, n-C12:0) + H2O => H+ + 1,2-didodecanoyl-sn-glycerol 3-phosphate + Phosphatidylglycerol (didodecanoyl, n-C12:0) | periplasm | - | - | -
Phospholipase A2 (phosphatidate, n-C12:0) (periplasm) | H2O + 1,2-didodecanoyl-sn-glycerol 3-phosphate => 1-dodecanoyl-sn-glycerol 3-phosphate + Dodecanoate (n-C12:0) + H+ | periplasm | 3.1.1.4 | - | -
Lysophospholipase L1 (2-acylglycerophosphotidate, n-C12:0) (periplasm) | 1-dodecanoyl-sn-glycerol 3-phosphate + H2O => Dodecanoate (n-C12:0) + Glycerol 3-phosphate + H+ | periplasm | 3.1.1.5 | WP_092163903.1 | -
Cardiolipin synthase (periplasmic, n-C16:0) | 2 Phosphatidylglycerol (dihexadecanoyl, n-C16:0) <=> Cardiolipin (tetrahexadecanoyl, n-C16:0) + Glycerol | periplasm | - | WP_051646208.1 | -
Cardiolipin hydrolase (periplasm, n-C16:0) | Cardiolipin (tetrahexadecanoyl, n-C16:0) + H2O => H+ + 1,2-dihexadecanoyl-sn-glycerol 3-phosphate + Phosphatidylglycerol (dihexadecanoyl, n-C16:0) | periplasm | - | - | -
Phospholipase A2 (phosphatidate, n-C16:0) (periplasm) | H2O + 1,2-dihexadecanoyl-sn-glycerol 3-phosphate => 1-hexadecanoyl-sn-glycerol 3-phosphate + H+ + Hexadecanoate (n-C16:0) | periplasm | 3.1.1.4 | - | -
Lysophospholipase L1 (2-acylglycerophosphotidate, n-C16:0) (periplasm) | 1-hexadecanoyl-sn-glycerol 3-phosphate + H2O => Glycerol 3-phosphate + H+ + Hexadecanoate (n-C16:0) | periplasm | 3.1.1.5 | WP_092163903.1 | -
Cardiolipin synthase (periplasmic, n-C16:1) | 2 Phosphatidylglycerol (dihexadec-9-enoyl, n-C16:1) <=> Cardiolipin (tetrahexadec-9-enoyl, n-C16:1) + Glycerol | periplasm | - | WP_051646208.1 | -
Cardiolipin hydrolase (periplasm, n-C16:1) | Cardiolipin (tetrahexadec-9-enoyl, n-C16:1) + H2O => H+ + 1,2-dihexadec-9-enoyl-sn-glycerol 3-phosphate + Phosphatidylglycerol (dihexadec-9-enoyl, n-C16:1) | periplasm | - | - | -
Phospholipase A2 (phosphatidate, n-C16:1) (periplasm) | H2O + 1,2-dihexadec-9-enoyl-sn-glycerol 3-phosphate => 1-hexadec-9-enoyl-sn-glycerol 3-phosphate + H+ + Hexadecenoate (n-C16:1) | periplasm | - | - | -
Lysophospholipase L1 (2-acylglycerophosphotidate, n-C16:1) (periplasm) | 1-hexadec-9-enoyl-sn-glycerol 3-phosphate + H2O => Glycerol 3-phosphate + H+ + Hexadecenoate (n-C16:1) | periplasm | - | WP_092163903.1 | -
Cardiolipin synthase (periplasmic, n-C18:0) | 2 Phosphatidylglycerol (dioctadecanoyl, n-C18:0) <=> Cardiolipin (tetraoctadecanoyl, n-C18:0) + Glycerol | periplasm | - | WP_051646208.1 | -
Cardiolipin hydrolase (periplasm, n-C18:0) | Cardiolipin (tetraoctadecanoyl, n-C18:0) + H2O => H+ + 1,2-dioctadecanoyl-sn-glycerol 3-phosphate + Phosphatidylglycerol (dioctadecanoyl, n-C18:0) | periplasm | - | - | -
Phospholipase A2 (phosphatidate, n-C18:0) (periplasm) | H2O + 1,2-dioctadecanoyl-sn-glycerol 3-phosphate => 1-octadecanoyl-sn-glycerol 3-phosphate + H+ + Octadecanoate (n-C18:0) | periplasm | 3.1.1.4 | - | -
Lysophospholipase L1 (2-acylglycerophosphotidate, n-C18:0) (periplasm) | 1-octadecanoyl-sn-glycerol 3-phosphate + H2O => Glycerol 3-phosphate + H+ + Octadecanoate (n-C18:0) | periplasm | 3.1.1.5 | WP_092163903.1 | -
Cardiolipin synthase (periplasmic, n-C18:1) | 2 Phosphatidylglycerol (dioctadec-11-enoyl, n-C18:1) <=> Cardiolipin (tetraoctadec-11-enoyl, n-C18:1) + Glycerol | periplasm | - | WP_051646208.1 | -
Cardiolipin hydrolase (periplasm, n-C18:1) | Cardiolipin (tetraoctadec-11-enoyl, n-C18:1) + H2O => H+ + 1,2-dioctadec-11-enoyl-sn-glycerol 3-phosphate + Phosphatidylglycerol (dioctadec-11-enoyl, n-C18:1) | periplasm | - | - | -
Phospholipase A2 (phosphatidate, n-C18:1) (periplasm) | H2O + 1,2-dioctadec-11-enoyl-sn-glycerol 3-phosphate => 1-octadec-11-enoyl-sn-glycerol 3-phosphate + H+ + Octadecenoate (n-C18:1) | periplasm | - | - | -
Lysophospholipase L1 (2-acylglycerophosphotidate, n-C18:1) (periplasm) | 1-octadec-11-enoyl-sn-glycerol 3-phosphate + H2O => Glycerol 3-phosphate + H+ + Octadecenoate (n-C18:1) | periplasm | - | WP_092163903.1 | -
Phosphatidylglycerol phosphate phosphatase (periplasm, n-C14:0) | H2O + Phosphatidylglycerophosphate (ditetradecanoyl, n-C14:0) => Phosphatidylglycerol (ditetradecanoyl, n-C14:0) + Phosphate | periplasm | - | - | -
Phospholipase A2 (phosphatidylglycerol, n-C14:0) (periplasm) | H2O + Phosphatidylglycerol (ditetradecanoyl, n-C14:0) => 1-Acyl-sn-glycero-3-phosphoglycerol (n-C14:0) + H+ + Tetradecanoate (n-C14:0) | periplasm | - | - | -
Lysophospholipase L1 (2-acylglycerophosphoglycerol, n-C14:0) (periplasm) | 1-Acyl-sn-glycero-3-phosphoglycerol (n-C14:0) + H2O => Glycerophosphoglycerol + H+ + Tetradecanoate (n-C14:0) | periplasm | - | WP_092163903.1 | -
Phosphatidylglycerol phosphate phosphatase (periplasm, n-C14:1) | H2O + Phosphatidylglycerophosphate (ditetradec-7-enoyl, n-C14:1) => Phosphatidylglycerol (ditetradec-7-enoyl, n-C14:1) + Phosphate | periplasm | - | - | -
Phospholipase A2 (phosphatidylglycerol, n-C14:1) (periplasm) | H2O + Phosphatidylglycerol (ditetradec-7-enoyl, n-C14:1) => 1-Acyl-sn-glycero-3-phosphoglycerol (n-C14:1) + H+ + Tetradecenoate (n-C14:1) | periplasm | - | - | -
Lysophospholipase L1 (2-acylglycerophosphoglycerol, n-C14:1) (periplasm) | 1-Acyl-sn-glycero-3-phosphoglycerol (n-C14:1) + H2O => Glycerophosphoglycerol + H+ + Tetradecenoate (n-C14:1) | periplasm | - | WP_092163903.1 | -
Phosphatidylglycerol phosphate phosphatase (periplasm, n-C16:0) | H2O + Phosphatidylglycerophosphate (dihexadecanoyl, n-C16:0) => Phosphatidylglycerol (dihexadecanoyl, n-C16:0) + Phosphate | periplasm | 3.1.3.27 | WP_035846644.1 | -
Phosphatidylglycerol phosphate phosphatase (periplasm, n-C16:1) | H2O + Phosphatidylglycerophosphate (dihexadec-9-enoyl, n-C16:1) => Phosphatidylglycerol (dihexadec-9-enoyl, n-C16:1) + Phosphate | periplasm | 3.1.3.27 | WP_035846644.1 | -
Phosphatidylglycerol phosphate phosphatase (periplasm, n-C18:0) | H2O + Phosphatidylglycerophosphate (dioctadecanoyl, n-C18:0) => Phosphatidylglycerol (dioctadecanoyl, n-C18:0) + Phosphate | periplasm | 3.1.3.27 | WP_035846644.1 | -
Phosphatidylglycerol phosphate phosphatase (periplasm, n-C18:1) | H2O + Phosphatidylglycerophosphate (dioctadec-11-enoyl, n-C18:1) => Phosphatidylglycerol (dioctadec-11-enoyl, n-C18:1) + Phosphate | periplasm | 3.1.3.27 | WP_035846644.1 | -
Phospholipase A1 (phosphatidylethanolamine, n-C12:0) (periplasm) | H2O + Phosphatidylethanolamine (didodecanoyl, n-C12:0) => 2-Acyl-sn-glycero-3-phosphoethanolamine (n-C12:0) + Dodecanoate (n-C12:0) + H+ | periplasm | - | - | -
Phospholipase A1 (phosphatidylethanolamine, n-C14:1) (periplasm) | H2O + Phosphatidylethanolamine (ditetradec-7-enoyl, n-C14:1) => 2-Acyl-sn-glycero-3-phosphoethanolamine (n-C14:1) + H+ + Tetradecenoate (n-C14:1) | periplasm | - | - | -
Phospholipase A1 (phosphatidylethanolamine, n-C16:1) (periplasm) | H2O + Phosphatidylethanolamine (dihexadec-9enoyl, n-C16:1) => 2-Acyl-sn-glycero-3-phosphoethanolamine (n-C16:1) + H+ + Hexadecenoate (n-C16:1) | periplasm | - | - | -
Phospholipase A2 (phosphatidate, n-C14:0) (periplasm) | H2O + 1,2-ditetradecanoyl-sn-glycerol 3-phosphate => 1-tetradecanoyl-sn-glycerol 3-phosphate + H+ + Tetradecanoate (n-C14:0) | periplasm | 3.1.1.4 | - | -
Lysophospholipase L1 (2-acylglycerophosphotidate, n-C14:0) (periplasm) | 1-tetradecanoyl-sn-glycerol 3-phosphate + H2O => Glycerol 3-phosphate + H+ + Tetradecanoate (n-C14:0) | periplasm | 3.1.1.5 | WP_092163903.1 | -
Phospholipase A2 (phosphatidate, n-C14:1) (periplasm) | H2O + 1,2-ditetradec-7-enoyl-sn-glycerol 3-phosphate => 1-tetradec-7-enoyl-sn-glycerol 3-phosphate + H+ + Tetradecenoate (n-C14:1) | periplasm | 3.1.1.4 | - | -
Lysophospholipase L1 (2-acylglycerophosphotidate, n-C14:1) (periplasm) | 1-tetradec-7-enoyl-sn-glycerol 3-phosphate + H2O => Glycerol 3-phosphate + H+ + Tetradecenoate (n-C14:1) | periplasm | 3.1.1.5 | WP_092163903.1 | -
Phospholipase A2 (phosphatidylethanolamine, n-C14:0) (periplasm) | H2O + Phosphatidylethanolamine (ditetradecanoyl, n-C14:0) => 1-Acyl-sn-glycero-3-phosphoethanolamine (n-C14:0) + H+ + Tetradecanoate (n-C14:0) | periplasm | - | - | -
Lysophospholipase L1 (2-acylglycerophosphoethanolamine, n-C14:0) (periplasm) | 1-Acyl-sn-glycero-3-phosphoethanolamine (n-C14:0) + H2O => Sn-Glycero-3-phosphoethanolamine + H+ + Tetradecanoate (n-C14:0) | periplasm | - | WP_092163903.1 | -
Phospholipase A2 (phosphatidylethanolamine, n-C16:0) (periplasm) | H2O + Phosphatidylethanolamine (dihexadecanoyl, n-C16:0) => 1-Acyl-sn-glycero-3-phosphoethanolamine (n-C16:0) + H+ + Hexadecanoate (n-C16:0) | periplasm | - | - | -
Lysophospholipase L1 (2-acylglycerophosphoethanolamine, n-C16:0) (periplasm) | 1-Acyl-sn-glycero-3-phosphoethanolamine (n-C16:0) + H2O => Sn-Glycero-3-phosphoethanolamine + H+ + Hexadecanoate (n-C16:0) | periplasm | - | WP_092163903.1 | -
Phospholipase A2 (phosphatidylethanolamine, n-C18:0) (periplasm) | H2O + Phosphatidylethanolamine (dioctadecanoyl, n-C18:0) => 1-Acyl-sn-glycero-3-phosphoethanolamine (n-C18:0) + H+ + Octadecanoate (n-C18:0) | periplasm | - | - | -
Lysophospholipase L1 (2-acylglycerophosphoethanolamine, n-C18:0) (periplasm) | 1-Acyl-sn-glycero-3-phosphoethanolamine (n-C18:0) + H2O => Sn-Glycero-3-phosphoethanolamine + H+ + Octadecanoate (n-C18:0) | periplasm | - | WP_092163903.1 | -
Phospholipase A2 (phosphatidylethanolamine, n-C18:1) (periplasm) | H2O + Phosphatidylethanolamine (dioctadec-11-enoyl, n-C18:1) => 1-Acyl-sn-glycero-3-phosphoethanolamine (n-C18:1) + H+ + Octadecenoate (n-C18:1) | periplasm | - | - | -
Lysophospholipase L1 (2-acylglycerophosphoethanolamine, n-C18:1) (periplasm) | 1-Acyl-sn-glycero-3-phosphoethanolamine (n-C18:1) + H2O => Sn-Glycero-3-phosphoethanolamine + H+ + Octadecenoate (n-C18:1) | periplasm | - | WP_092163903.1 | -
Sulfite reductase | 5 H+ + 3 Nicotinamide adenine dinucleotide - reduced + Sulfite => 3 H2O + Hydrogen sulfide + 3 Nicotinamide adenine dinucleotide | cytosol | - | - | -